Cyanoamino acid metabolism - Limnobacter thiooxidans
KEGG pathway lto00460
Organism: Limnobacter thiooxidans (Prokaryotes > Bacteria > Betaproteobacteria > Limnobacter)
The steps and any description are KEGG's general ones. This genome's genes are matched to them by orthology.
Class: Metabolism > Metabolism of other amino acids

Reactions
alpha-Aminopropiononitrile => Alanine. alpha-Aminopropiononitrile + 2 H2O <=> Alanine + Ammonia (R03542, EC 3.5.5.1). Catalysed by nitrilase: RGQ30_11490.
gamma-Amino-gamma-cyanobutanoate => Glutamate. gamma-Amino-gamma-cyanobutanoate + 2 H2O <=> Glutamate + Ammonia (R01887, EC 3.5.5.1). Catalysed by nitrilase: RGQ30_11490.
L-Asparagine => L-Aspartate. L-Asparagine + H2O <=> L-Aspartate + Ammonia (R00485, EC 3.5.1.1). Catalysed by L-asparaginase: RGQ30_14970.
Glycine <=> L-Serine. 5,10-Methylenetetrahydrofolate + Glycine + H2O <=> Tetrahydrofolate + L-Serine (R00945, EC 2.1.2.1). Catalysed by glycine hydroxymethyltransferase: RGQ30_06890.
